Citrate cycle (TCA cycle) - Actinobacillus arthritidis
KEGG pathway aart00020
Organism: Actinobacillus arthritidis (Prokaryotes > Bacteria > other Gammaproteobacteria > Actinobacillus)
The steps and any description are KEGG's general ones. This genome's genes are matched to them by orthology.
Class: Metabolism > Carbohydrate metabolism

Reactions
  2-Oxoglutarate + Thiamin diphosphate => 3-Carboxy-1-hydroxypropyl-ThPP. 2-Oxoglutarate + Thiamin diphosphate <=> 3-Carboxy-1-hydroxypropyl-ThPP + CO2 (R00621, EC 1.2.4.2). Catalysed by 2-oxoglutarate dehydrogenase E1 component: sucA (NYR89_04480).
  3-Carboxy-1-hydroxypropyl-ThPP + Enzyme N6-(lipoyl)lysine <=> [Dihydrolipoyllysine-residue succinyltransferase] S-succinyldihydrolipoyllysine + Thiamin diphosphate (R03316, EC 1.2.4.2). Catalysed by 2-oxoglutarate dehydrogenase E1 component: sucA.
  [Dihydrolipoyllysine-residue succinyltransferase] S-succinyldihydrolipoyllysine <=> Succinyl-CoA + Enzyme N6-(dihydrolipoyl)lysine. Succinyl-CoA + Enzyme N6-(dihydrolipoyl)lysine <=> CoA + [Dihydrolipoyllysine-residue succinyltransferase] S-succinyldihydrolipoyllysine (R02570, EC 2.3.1.61). Catalysed by 2-oxoglutarate dehydrogenase E2 component (dihydrolipoamide succinyltransferase): odhB (NYR89_04485).
  Succinyl-CoA <=> Succinate. ATP + Succinate + CoA <=> ADP + Orthophosphate + Succinyl-CoA (R00405, EC 6.2.1.5). Catalysed by succinyl-CoA synthetase alpha subunit: sucD (NYR89_04500).
  Succinate <=> Fumarate. Quinone + Succinate <=> Hydroquinone + Fumarate (R02164, EC 1.3.5.1). Catalysed by succinate dehydrogenase iron-sulfur subunit: NYR89_09675; succinate dehydrogenase subunit C: frdC (NYR89_09680); succinate dehydrogenase subunit D: frdD (NYR89_09685).
  (S)-Malate <=> Oxaloacetate. (S)-Malate + NAD+ <=> Oxaloacetate + NADH + H+ (R00342, EC 1.1.1.37). Catalysed by malate dehydrogenase: mdh (NYR89_00260).
  (S)-Malate => Oxaloacetate. (S)-Malate + Quinone <=> Oxaloacetate + Hydroquinone (R00361, EC 1.1.5.4). Catalysed by malate dehydrogenase (quinone): mqo (NYR89_09930).
  Pyruvate + Thiamin diphosphate => 2-(alpha-Hydroxyethyl)thiamine diphosphate. Pyruvate + Thiamin diphosphate <=> 2-(alpha-Hydroxyethyl)thiamine diphosphate + CO2 (R00014, EC 1.2.4.1). Catalysed by pyruvate dehydrogenase E1 component: aceE (NYR89_04055).
  2-(alpha-Hydroxyethyl)thiamine diphosphate + Enzyme N6-(lipoyl)lysine <=> [Dihydrolipoyllysine-residue acetyltransferase] S-acetyldihydrolipoyllysine + Thiamin diphosphate (R03270, EC 1.2.4.1). Catalysed by pyruvate dehydrogenase E1 component: aceE.
  Oxaloacetate => Phosphoenolpyruvate. ATP + Oxaloacetate <=> ADP + Phosphoenolpyruvate + CO2 (R00341, EC 4.1.1.49). Catalysed by phosphoenolpyruvate carboxykinase (ATP): pckA (NYR89_02550).
